L-methionine biosynthesis via salvage pathway in Marinobacterium iners DSM 11526

Class: Amino-acid biosynthesis. Proteins placed by automatic annotation (unreviewed entries).

Sub-pathway: S-methyl-5-thio-alpha-D-ribose 1-phosphate from S-methyl-5'-thioadenosine (hydrolase route)
Step 1 of 2: adenosylhomocysteine nucleosidase (EC 3.2.2.9); methylthioadenosine nucleosidase (EC 3.2.2.16). Genes: mtnN (SAMN02745729_10378, A0A1H4AW76)
  S-methyl-5'-thioadenosine + H2O = 5-(methylsulfanyl)-D-ribose + adenine [RHEA:13617]
  S-adenosyl-L-homocysteine + H2O = S-(5-deoxy-D-ribos-5-yl)-L-homocysteine + adenine [RHEA:17805]
  5'-deoxyadenosine + H2O = 5-deoxy-D-ribose + adenine [RHEA:29859]

Sub-pathway: L-methionine from S-methyl-5-thio-alpha-D-ribose 1-phosphate
Step 1 of 6: S-methyl-5-thioribose-1-phosphate isomerase (EC 5.3.1.23). Genes: mtnA (SAMN02745729_10922, A0A1H4EST8)
  5-(methylsulfanyl)-alpha-D-ribose 1-phosphate = 5-(methylsulfanyl)-D-ribulose 1-phosphate [RHEA:19989]
  5-deoxy-alpha-D-ribose 1-phosphate = 5-deoxy-D-ribulose 1-phosphate [RHEA:61296]
Step 2 of 6: methylthioribulose 1-phosphate dehydratase (EC 4.2.1.109). Genes: mtnB (SAMN02745729_10919, A0A1H4ERX5)
  5-(methylsulfanyl)-D-ribulose 1-phosphate = 5-methylsulfanyl-2,3-dioxopentyl phosphate + H2O [RHEA:15549]
Step 3 of 6: acireductone synthase (EC 3.1.3.77). Genes: mtnC (SAMN02745729_10920, A0A1H4EQE6)
  5-methylsulfanyl-2,3-dioxopentyl phosphate + H2O = 1,2-dihydroxy-5-(methylsulfanyl)pent-1-en-3-one + phosphate [RHEA:21700]
Step 5 of 6: acireductone dioxygenase (Ni(2+)-requiring) (EC 1.13.11.53); acireductone dioxygenase (Fe(2+)-requiring) (EC 1.13.11.54). Genes: mtnD (SAMN02745729_10921, A0A1H4EQU8)
  1,2-dihydroxy-5-(methylsulfanyl)pent-1-en-3-one + O2 = 3-(methylsulfanyl)propanoate + CO + formate + 2 H(+) [RHEA:14161]
  1,2-dihydroxy-5-(methylsulfanyl)pent-1-en-3-one + O2 = 4-methylsulfanyl-2-oxobutanoate + formate + 2 H(+) [RHEA:24504]
